5-phospho-alpha-D-ribose 1-diphosphate biosynthesis in Paenilisteria rocourtiae

Class: Metabolic intermediate biosynthesis. Proteins placed by automatic annotation (unreviewed entries).

Sub-pathway: 5-phospho-alpha-D-ribose 1-diphosphate from D-ribose 5-phosphate (route I)
Step 1 of 1: ribose-phosphate diphosphokinase (EC 2.7.6.1). Genes: prs (DFP96_11737, A0A4R6ZFG3)
  D-ribose 5-phosphate + ATP = 5-phospho-alpha-D-ribose 1-diphosphate + AMP + H(+) [RHEA:15609]

Not placed at a step:
Member: phosphopentomutase (EC 5.4.2.7). Genes: deoB (DFP96_11631, A0A4R6ZFN2)
  alpha-D-ribose 1-phosphate = D-ribose 5-phosphate [RHEA:18793]
  2-deoxy-alpha-D-ribose 1-phosphate = 2-deoxy-D-ribose 5-phosphate [RHEA:27658]
